IMP biosynthesis via de novo pathway in Microchloropsis gaditana

Class: Purine metabolism. Proteins placed by automatic annotation (unreviewed entries).

Sub-pathway: 5-amino-1-(5-phospho-D-ribosyl)imidazole-4-carboxylate from 5-amino-1-(5-phospho-D-ribosyl)imidazole (carboxylase route)
Step 1 of 1: phosphoribosylaminoimidazole carboxylase (EC 4.1.1.21). Genes: Naga_100033g33 (W7UCS5)
  5-amino-1-(5-phospho-D-ribosyl)imidazole-4-carboxylate + H(+) = 5-amino-1-(5-phospho-beta-D-ribosyl)imidazole + CO2 [RHEA:10792]

Sub-pathway: 5-amino-1-(5-phospho-D-ribosyl)imidazole-4-carboxamide from 5-amino-1-(5-phospho-D-ribosyl)imidazole-4-carboxylate
Step 1 of 2: phosphoribosylaminoimidazolesuccinocarboxamide synthase (EC 6.3.2.6). Genes: Naga_101421g1 (W7T5B3)
  5-amino-1-(5-phospho-D-ribosyl)imidazole-4-carboxylate + L-aspartate + ATP = (2S)-2-[5-amino-1-(5-phospho-beta-D-ribosyl)imidazole-4-carboxamido]succinate + ADP + phosphate + 2 H(+) [RHEA:22628]
Step 2 of 2: adenylosuccinate lyase (EC 4.3.2.2). Genes: Naga_100010g59 (W7TJC3)
  (2S)-2-[5-amino-1-(5-phospho-beta-D-ribosyl)imidazole-4-carboxamido]succinate = 5-amino-1-(5-phospho-beta-D-ribosyl)imidazole-4-carboxamide + fumarate [RHEA:23920]
  N(6)-(1,2-dicarboxyethyl)-AMP = fumarate + AMP [RHEA:16853]

Not placed at a step:
Other members. Genes: Naga_100051g4 (W7TE58), Naga_100017g65 (W7TUG1), Naga_100190g12 (W7TYA7), Naga_100001g134 (W7U1U7), Naga_100010g11 (W7U3A4), Naga_100004g33 (W7U6F3), Naga_100003g69 (W7UC18)
